Regulon: Jcr4S05725.30 targets (part 3 of 3)
Species: Jatropha curcas
Database: PlantRegMap
Method: promoter scan with the factor's binding motif, no further support

Genes with the motif in their promoter, continued:
Jcr4S00628.110, Jcr4S16908.20, Jcr4S02169.30, Jcr4S06321.40, Jcr4S20418.20, Jcr4S00378.80, Jcr4U34590.10, Jcr4U33849.10, Jcr4S25397.10, Jcr4S02923.30, Jcr4S13215.20, Jcr4S01394.40, Jcr4S00720.20, Jcr4S00458.70, Jcr4S00381.60, Jcr4S08338.40, Jcr4S20317.10, Jcr4S02667.20, Jcr4S13883.20, Jcr4S02521.30, Jcr4S11186.10, Jcr4U33426.10, Jcr4S01280.10, Jcr4S02949.10, Jcr4S08311.20,
Jcr4S03985.10, Jcr4S00818.20, Jcr4S26802.20, Jcr4S28176.20, Jcr4U32930.10, Jcr4S17598.10, Jcr4U31062.20, Jcr4S03857.10, Jcr4S01115.20, Jcr4S11862.20, Jcr4S02470.20, Jcr4S07122.20, Jcr4S00577.10, Jcr4S16302.20, Jcr4S08265.20, Jcr4S04127.10, Jcr4S06990.40, Jcr4S08221.30, Jcr4S04255.50, Jcr4S04473.20, Jcr4S00811.110, Jcr4S09689.30, Jcr4S00867.50, Jcr4S14461.30, Jcr4S02308.90,
Jcr4S19724.10, Jcr4S01666.50, Jcr4S21465.20, Jcr4S09766.20, Jcr4S11591.30, Jcr4S20253.30, Jcr4S17628.10, Jcr4S02024.50, Jcr4U28828.10, Jcr4S02000.30, Jcr4S22461.10, Jcr4S04462.40, Jcr4S07600.10, Jcr4S00296.200, Jcr4S07159.10, Jcr4S09324.20, Jcr4S26565.40, Jcr4S10193.10, Jcr4S26831.10, Jcr4S05481.40, Jcr4S06082.10, Jcr4S03391.60, Jcr4S19966.20, Jcr4S12427.20, Jcr4S02206.50,
Jcr4S06703.20, Jcr4S22017.20, Jcr4S02534.20, Jcr4S05779.10, Jcr4S04248.60, Jcr4S11591.40, Jcr4S04792.20, Jcr4S18854.10, Jcr4S06797.10, Jcr4S16134.10, Jcr4S04128.10, Jcr4S00217.30, Jcr4S03610.30, Jcr4S06164.20, Jcr4S01725.40, Jcr4S03691.10, Jcr4U30075.10, Jcr4S00077.80, Jcr4S14369.10, Jcr4S09727.10, Jcr4S01303.20, Jcr4S08273.20, Jcr4S03670.30, Jcr4S02734.60, Jcr4S01615.40,
Jcr4S10362.10, Jcr4S08203.40, Jcr4S24198.10, Jcr4S19683.10, Jcr4S09301.10, Jcr4S00916.90, Jcr4S06853.10, Jcr4S02887.20, Jcr4S17812.10, Jcr4S20785.10, Jcr4S00948.50, Jcr4S02275.40, Jcr4S00781.60, Jcr4S06041.10, Jcr4S14468.20, Jcr4S01116.30, Jcr4S03813.10, Jcr4S05522.20, Jcr4S08329.20, Jcr4S03957.30, Jcr4S01954.40, Jcr4S15458.10, Jcr4S25708.10, Jcr4S15859.10, Jcr4S18537.10,
Jcr4S03762.60, Jcr4U34402.10, Jcr4S02866.60, Jcr4S10002.10, Jcr4S00534.40, Jcr4S08270.10, Jcr4S11610.20, Jcr4S02836.50, Jcr4S00343.110, Jcr4S15426.10, Jcr4S03221.10, Jcr4U28881.20, Jcr4S01258.40, Jcr4S19412.10, Jcr4S10053.10, Jcr4S00727.10, Jcr4S03023.40, Jcr4S02542.30, Jcr4S24556.10, Jcr4S11014.30, Jcr4S01212.20, Jcr4S20743.10, Jcr4S05805.20, Jcr4S15989.10, Jcr4S25955.20,
Jcr4U31606.20, Jcr4S22448.10, Jcr4S00353.40, Jcr4S06827.20, Jcr4S00900.40, Jcr4S00609.100, Jcr4S01509.70, Jcr4S02843.140, Jcr4S12506.10, Jcr4S05238.30, Jcr4S15914.10, Jcr4S04273.20, Jcr4S20134.30, Jcr4S14475.20, Jcr4S01709.30, Jcr4U31633.10, Jcr4S01139.40, Jcr4S26364.10, Jcr4S27925.20, Jcr4S10519.40, Jcr4S00111.80, Jcr4S01572.10, Jcr4S06897.40, Jcr4S11697.10, Jcr4S13209.20,
Jcr4S10931.10, Jcr4S04804.50, Jcr4S04945.20, Jcr4S01233.60, Jcr4S06039.20, Jcr4S16486.20, Jcr4S09535.10, Jcr4S09442.50, Jcr4S07191.20, Jcr4S03744.20, Jcr4S25476.40, Jcr4S02869.40, Jcr4S02057.10, Jcr4S25797.10, Jcr4S02246.50, Jcr4S17540.10, Jcr4S00898.60, Jcr4S00472.90, Jcr4S06798.10, Jcr4S05583.10, Jcr4S01654.50, Jcr4U30996.10, Jcr4S01161.50, Jcr4U31169.10, Jcr4S14101.10,
Jcr4S02561.10, Jcr4S00004.70, Jcr4S01290.20, Jcr4S02131.30, Jcr4S03163.10, Jcr4S26892.10, Jcr4S00155.100, Jcr4S17047.30, Jcr4S06926.10, Jcr4S07480.20, Jcr4S01867.30, Jcr4U33413.20, Jcr4S10829.10, Jcr4S00721.40, Jcr4S04839.10, Jcr4S08997.30, Jcr4S26642.30, Jcr4S07647.20, Jcr4S01773.30, Jcr4S00680.10, Jcr4S01136.50, Jcr4U32676.10, Jcr4U29196.20, Jcr4S00122.190, Jcr4S07618.10,
Jcr4S01255.20, Jcr4S21018.10, Jcr4S08774.20, Jcr4S00408.10, Jcr4S27116.20, Jcr4S01015.110, Jcr4S00909.100, Jcr4S02641.10, Jcr4U32850.10, Jcr4S01717.10, Jcr4S21344.40, Jcr4S27935.10, Jcr4S05612.30, Jcr4S11496.20, Jcr4S12306.10, Jcr4S01048.30, Jcr4S08546.20, Jcr4S07317.30, Jcr4U34567.10, Jcr4S06827.10, Jcr4S10365.20, Jcr4S24150.10, Jcr4S17584.10, Jcr4S00249.110, Jcr4S08799.20,
Jcr4S00472.140, Jcr4S02838.60, Jcr4S10812.20, Jcr4U29152.10, Jcr4S00435.80, Jcr4S24385.10, Jcr4S13140.10, Jcr4S07500.10, Jcr4S03231.30, Jcr4S00205.150, Jcr4S00910.40, Jcr4S06308.60, Jcr4S15341.10, Jcr4S01580.20, Jcr4S03622.10, Jcr4S26431.10, Jcr4U31597.10, Jcr4S06061.10, Jcr4S08692.10, Jcr4S00232.30, Jcr4S06215.10, Jcr4U33491.10, Jcr4S18529.10, Jcr4S01880.30, Jcr4S20305.30,
Jcr4S19175.10, Jcr4S00828.70, Jcr4S02821.10, Jcr4S02089.30, Jcr4S07883.20, Jcr4S10609.10, Jcr4S00080.60, Jcr4S16878.20, Jcr4S26767.10, Jcr4S09290.10, Jcr4S03406.60, Jcr4S22402.10, Jcr4S03959.30, Jcr4U28978.30, Jcr4S13893.10, Jcr4S00991.40, Jcr4S00383.10, Jcr4S01230.30, Jcr4U29202.10, Jcr4S00282.90, Jcr4S20635.20, Jcr4S03753.10, Jcr4S00504.50, Jcr4S07154.30, Jcr4S09209.40,
Jcr4S00648.40, Jcr4S08186.20, Jcr4S15889.20, Jcr4S06304.40, Jcr4S01958.20, Jcr4S21583.10, Jcr4S10695.10, Jcr4S27606.10, Jcr4U31502.10, Jcr4S04030.20, Jcr4S13172.10, Jcr4S02229.40, Jcr4S12959.40, Jcr4S20566.10, Jcr4S13712.30, Jcr4S03878.20, Jcr4S00504.170, Jcr4S20484.10, Jcr4S01335.10, Jcr4S05824.20, Jcr4S05600.20, Jcr4S28527.10, Jcr4S02098.10, Jcr4S01158.20, Jcr4S12322.10,
Jcr4S28268.10, Jcr4S02859.30, Jcr4S00412.10, Jcr4S02168.20, Jcr4S00100.150, Jcr4S09390.30, Jcr4S27319.10, Jcr4S11418.10, Jcr4S04530.10, Jcr4S25947.10, Jcr4S26555.20, Jcr4S21599.10, Jcr4S20142.20, Jcr4S28294.20, Jcr4S00446.60, Jcr4S15651.20, Jcr4U29443.20, Jcr4S01480.30, Jcr4S19790.10, Jcr4S00591.90, Jcr4S25204.10, Jcr4U28823.10, Jcr4S00177.50, Jcr4S08015.10, Jcr4U33836.10,
Jcr4S00019.70, Jcr4S04991.20, Jcr4S12890.10, Jcr4U32373.10, Jcr4U29583.10, Jcr4S13751.20, Jcr4S00861.20, Jcr4U34358.10, Jcr4S00092.20, Jcr4S00314.70, Jcr4S11225.20, Jcr4S28299.60, Jcr4U34382.10, Jcr4S06090.20, Jcr4S00009.10, Jcr4S02816.10, Jcr4S01858.40, Jcr4S26439.10, Jcr4S00003.280, Jcr4S10981.30, Jcr4S03283.30, Jcr4S27420.10, Jcr4S03865.20, Jcr4S20746.10, Jcr4S09801.10,
Jcr4S02597.40, Jcr4S20098.30, Jcr4S09931.10, Jcr4S00781.30, Jcr4S00387.180, Jcr4S13554.10, Jcr4S27364.10, Jcr4S23161.10, Jcr4S00351.40, Jcr4S27365.20, Jcr4S12852.10, Jcr4S05633.10, Jcr4S04872.30, Jcr4S00168.10, Jcr4S27704.10, Jcr4U30074.10, Jcr4U28937.10, Jcr4S26904.10, Jcr4S02327.40, Jcr4S21269.20, Jcr4S08411.10, Jcr4U38046.10, Jcr4U31003.10, Jcr4S02592.40, Jcr4S19138.20,
Jcr4S09313.10, Jcr4S00820.80, Jcr4S00616.40, Jcr4S04496.10, Jcr4S05128.10, Jcr4S01162.20, Jcr4S01690.10, Jcr4S09175.20, Jcr4S00009.90, Jcr4S27862.40, Jcr4S26565.30, Jcr4S04819.10, Jcr4S04509.10, Jcr4U37045.10, Jcr4S18086.10, Jcr4S02918.10, Jcr4S11332.10, Jcr4S00889.80, Jcr4S11028.20, Jcr4S04941.30, Jcr4S00138.20, Jcr4S16692.10, Jcr4S07070.30, Jcr4S00108.50, Jcr4S00447.20,
Jcr4S01728.10, Jcr4S00197.50, Jcr4S00511.30, Jcr4S11184.30, Jcr4S02667.10, Jcr4S03246.40, Jcr4S12125.30, Jcr4S19264.20, Jcr4S23737.10, Jcr4S27030.10, Jcr4S00213.70, Jcr4S26978.10, Jcr4S16687.20, Jcr4S11630.10, Jcr4S13537.30, Jcr4S00882.50, Jcr4S10674.40, Jcr4S00298.60, Jcr4S09145.20, Jcr4S03640.40, Jcr4S00141.40, Jcr4S09396.10, Jcr4S27533.10, Jcr4S05762.30, Jcr4S00502.100,
Jcr4S15863.30, Jcr4S21348.20, Jcr4S17036.10, Jcr4S13737.10, Jcr4S23642.10, Jcr4S10928.20, Jcr4S12756.10, Jcr4S09593.30, Jcr4S00077.140, Jcr4S17047.10, Jcr4S25463.10, Jcr4S00156.120, Jcr4S00808.10, Jcr4U32638.10, Jcr4S01922.30, Jcr4S12644.10, Jcr4S09179.10, Jcr4S00653.30, Jcr4S02196.50, Jcr4S00042.160, Jcr4S26055.10, Jcr4S11410.40, Jcr4S02140.30, Jcr4S04135.40, Jcr4S00198.20,
Jcr4S15807.40, Jcr4S14168.20, Jcr4S01627.60, Jcr4S00021.140, Jcr4S08578.20, Jcr4U29353.30, Jcr4S06061.20, Jcr4S00742.70, Jcr4S08099.10, Jcr4S00307.30, Jcr4S03193.40, Jcr4S13104.10, Jcr4S20546.30, Jcr4S05376.30, Jcr4S03289.50, Jcr4S09630.30, Jcr4S07999.20, Jcr4S16027.10, Jcr4S08236.10, Jcr4S15569.10, Jcr4S07787.10, Jcr4S03063.20, Jcr4S00478.40, Jcr4S02843.60, Jcr4S00514.150,
Jcr4S01445.50, Jcr4S11545.30, Jcr4S11491.30, Jcr4S04680.20, Jcr4S05223.10, Jcr4U31988.10, Jcr4S02649.20, Jcr4S21315.10, Jcr4S09346.30, Jcr4S04922.20, Jcr4S09871.10, Jcr4S06623.30, Jcr4S11671.10, Jcr4S26403.30, Jcr4S00752.160, Jcr4S04880.10, Jcr4S03053.40, Jcr4S01162.90, Jcr4S01671.10, Jcr4S04382.20, Jcr4S04650.50, Jcr4S13487.10, Jcr4S12197.10, Jcr4S10498.10, Jcr4S00135.50,
Jcr4S00066.50, Jcr4S16813.20, Jcr4S06351.30, Jcr4S00578.30, Jcr4S00227.110, Jcr4S02039.40, Jcr4S07994.20, Jcr4S00491.30, Jcr4S16605.10, Jcr4S11461.10, Jcr4S05372.20, Jcr4S11050.30, Jcr4S02539.80, Jcr4U31182.20, Jcr4S17840.10, Jcr4S07720.20, Jcr4U28958.10, Jcr4S00816.30, Jcr4S00737.80, Jcr4S02354.40, Jcr4S09734.20, Jcr4S00432.10, Jcr4S00075.150, Jcr4S01937.10, Jcr4S05680.20,
Jcr4S04750.50, Jcr4S00543.40, Jcr4S00192.50, Jcr4S02094.30, Jcr4S27035.20, Jcr4S04458.20, Jcr4S00171.30, Jcr4S10428.10, Jcr4S21299.10, Jcr4S06153.10, Jcr4S02898.60, Jcr4S01316.10, Jcr4S06632.40, Jcr4S10796.30, Jcr4S05114.30, Jcr4U30575.10, Jcr4S03072.10, Jcr4S01234.60, Jcr4S04749.20, Jcr4S00378.30, Jcr4S09086.20, Jcr4S03357.10, Jcr4S00337.10, Jcr4S24833.10, Jcr4U30615.10,
Jcr4S09129.10, Jcr4S07681.10, Jcr4S08087.10, Jcr4S02748.30, Jcr4S00899.30, Jcr4S07073.10, Jcr4S01671.40, Jcr4S00024.130, Jcr4S10509.10, Jcr4U34970.10, Jcr4S14520.20, Jcr4S10916.10, Jcr4U31181.20, Jcr4S21515.10, Jcr4S25481.10, Jcr4S05532.60, Jcr4S06386.10, Jcr4S02545.10, Jcr4S00823.20, Jcr4S00211.100, Jcr4S00094.130, Jcr4S23321.10, Jcr4S04099.20, Jcr4S03735.10, Jcr4S00285.10,
Jcr4S00885.20, Jcr4S02291.40, Jcr4S16387.20, Jcr4S02859.10, Jcr4S28102.10, Jcr4S07112.10, Jcr4S00623.20, Jcr4S01887.20, Jcr4S16898.20, Jcr4S03116.10, Jcr4S21556.30, Jcr4S04942.20, Jcr4S01918.20, Jcr4S00155.60, Jcr4S09791.40, Jcr4S01338.30, Jcr4S05147.20, Jcr4S00189.20, Jcr4S05961.30, Jcr4S03043.40, Jcr4S21433.30, Jcr4S00512.40, Jcr4S02405.50, Jcr4S26844.10, Jcr4S20305.20,
Jcr4S02655.50, Jcr4S02750.20, Jcr4S00066.20, Jcr4S19928.10, Jcr4S00779.10, Jcr4S00197.130, Jcr4S05784.30, Jcr4S20675.10, Jcr4S06633.10, Jcr4S04234.20, Jcr4S02133.10, Jcr4S00843.100, Jcr4S20916.20, Jcr4S07265.20, Jcr4S10529.40, Jcr4S05071.10, Jcr4S01272.70, Jcr4S04753.30, Jcr4S20629.10, Jcr4S01658.20, Jcr4S27448.10, Jcr4S00969.30, Jcr4S10971.40, Jcr4S04312.10, Jcr4S00440.30,
Jcr4S10446.10, Jcr4S28079.20, Jcr4S09414.10, Jcr4S00535.10, Jcr4S20870.10, Jcr4S09460.10, Jcr4S01222.40, Jcr4S07701.30, Jcr4S02362.80, Jcr4S13113.20, Jcr4S00211.50, Jcr4S08278.10, Jcr4S14167.10, Jcr4S02719.20, Jcr4U29195.20, Jcr4S07220.20, Jcr4S07677.10, Jcr4S07083.10, Jcr4S00167.130, Jcr4S01620.30, Jcr4S20733.10, Jcr4S11844.20, Jcr4S05744.30, Jcr4S09922.30, Jcr4S00655.90,
Jcr4S03384.60, Jcr4S04447.30, Jcr4S00209.70, Jcr4S01392.20, Jcr4S02887.10, Jcr4S18039.10, Jcr4S00456.150, Jcr4S13643.40, Jcr4S08174.20, Jcr4S24812.10, Jcr4S21920.10, Jcr4S10793.30, Jcr4S03019.30, Jcr4S20475.10, Jcr4S07442.20, Jcr4S08031.30, Jcr4S00674.90, Jcr4S00137.100, Jcr4S01313.20, Jcr4S07516.10, Jcr4S08056.30, Jcr4S06475.10, Jcr4S00279.130, Jcr4S01936.70, Jcr4U36972.10,
Jcr4S21450.10, Jcr4U29038.10, Jcr4U34133.10, Jcr4S04785.20, Jcr4S04848.30, Jcr4S09486.20, Jcr4S01485.10, Jcr4S02866.40, Jcr4S02743.20, Jcr4S05522.30, Jcr4U31611.20, Jcr4S10216.20, Jcr4S22927.10, Jcr4U30876.10, Jcr4S07315.20, Jcr4S00194.20, Jcr4S10546.10, Jcr4S04603.20, Jcr4S03292.40, Jcr4S13683.20, Jcr4S11048.20, Jcr4U30655.20, Jcr4S11265.30, Jcr4S09181.10, Jcr4S00528.30,
Jcr4S01592.20, Jcr4S00256.60, Jcr4S13171.10, Jcr4S02734.70, Jcr4S00154.110, Jcr4S00233.70, Jcr4S05676.10, Jcr4S00232.150, Jcr4U29244.10, Jcr4U33552.10, Jcr4S04507.60, Jcr4S00017.10, Jcr4S05501.20, Jcr4S07942.10, Jcr4S26003.20, Jcr4S16794.20, Jcr4S28117.10, Jcr4S13570.10, Jcr4S27235.10, Jcr4S04399.10, Jcr4S04993.40, Jcr4S20667.10, Jcr4U34582.10, Jcr4S25240.10, Jcr4S16082.40,
Jcr4S00712.130, Jcr4S00007.310, Jcr4S16897.20, Jcr4S09267.10, Jcr4S12539.20, Jcr4S01119.30, Jcr4S01141.30, Jcr4S02607.20, Jcr4S09655.50, Jcr4S20118.20, Jcr4S01026.30, Jcr4S01816.20, Jcr4S04433.10, Jcr4S01232.120, Jcr4S01283.30, Jcr4S00051.120, Jcr4S00665.110, Jcr4S05976.80, Jcr4S01175.50, Jcr4S11577.20, Jcr4U28984.10, Jcr4S25998.10, Jcr4S15364.10, Jcr4S03384.70, Jcr4U30192.10,
Jcr4S28256.20, Jcr4U29249.10, Jcr4S00177.120, Jcr4S00631.80, Jcr4U29031.20, Jcr4S00895.60, Jcr4S03140.50, Jcr4S02143.20, Jcr4S23764.10, Jcr4S01250.30, Jcr4S07603.30, Jcr4S26638.10, Jcr4S08128.10, Jcr4U29399.10, Jcr4S00007.250, Jcr4S01217.70, Jcr4S05035.20, Jcr4S08141.10, Jcr4U30891.10, Jcr4S19024.10, Jcr4S07358.40, Jcr4S00050.100, Jcr4S11023.10, Jcr4S01406.60, Jcr4S02711.40,
Jcr4S03850.30, Jcr4S11038.30, Jcr4U29207.10, Jcr4S01664.40, Jcr4S11059.20, Jcr4S02309.30, Jcr4S05857.10, Jcr4S14868.20, Jcr4S08550.10, Jcr4S03944.20, Jcr4S24886.20, Jcr4S09425.20, Jcr4S26812.20, Jcr4U31974.10, Jcr4S02999.20, Jcr4U34728.10, Jcr4S12834.30, Jcr4S02166.10, Jcr4S02256.70, Jcr4S09262.30, Jcr4S03041.20, Jcr4S13591.10, Jcr4S23938.10, Jcr4S05032.20, Jcr4S06088.20,
Jcr4S09686.50, Jcr4S03684.40, Jcr4S00226.160, Jcr4S00615.20, Jcr4S02542.10, Jcr4S28652.20, Jcr4S00158.80, Jcr4S05612.40, Jcr4S06457.30, Jcr4S21455.10, Jcr4S01853.40, Jcr4S14582.10, Jcr4S24164.10, Jcr4S25920.10, Jcr4S04469.50, Jcr4S01151.60, Jcr4S02741.70, Jcr4S15744.10, Jcr4S00911.10, Jcr4S03475.30, Jcr4S19662.10, Jcr4S00039.30, Jcr4S16826.20, Jcr4S04437.20, Jcr4S23770.10,
Jcr4S17768.20, Jcr4S08185.30, Jcr4S03152.20, Jcr4S00050.40, Jcr4S03719.30, Jcr4S09686.10, Jcr4S00013.140, Jcr4S01977.30, Jcr4S05643.30, Jcr4S08038.30, Jcr4U29356.10, Jcr4S01510.90, Jcr4S02352.30, Jcr4S03521.10, Jcr4S04209.20, Jcr4S28085.10, Jcr4S08930.10, Jcr4S28570.10, Jcr4S02365.10, Jcr4S16845.20, Jcr4S25988.30, Jcr4S00713.50, Jcr4U34320.10, Jcr4S01150.20, Jcr4S24365.10,
Jcr4S23824.10, Jcr4U36438.10, Jcr4S18647.10, Jcr4S12865.20, Jcr4S09929.10, Jcr4S21302.30, Jcr4S26810.20, Jcr4S02433.90, Jcr4S02087.30, Jcr4S06516.30, Jcr4S02691.20, Jcr4S03252.10, Jcr4S02867.50, Jcr4S01927.30, Jcr4S12884.10, Jcr4S00024.20, Jcr4S20682.10, Jcr4S00593.110, Jcr4S01894.30, Jcr4U29476.10, Jcr4S27412.20, Jcr4S08137.20, Jcr4S03140.30, Jcr4S02542.60, Jcr4S25791.20,
Jcr4S00225.90, Jcr4S17053.10, Jcr4S00418.80, Jcr4S04913.40, Jcr4S01422.50, Jcr4S03847.80, Jcr4U38077.10, Jcr4S06595.20, Jcr4U28797.10, Jcr4S26899.10, Jcr4S00087.210, Jcr4S21419.20, Jcr4S12842.10, Jcr4S00717.70, Jcr4U31851.20, Jcr4S07277.20, Jcr4S15212.20, Jcr4S20078.10, Jcr4S18860.10, Jcr4S07702.20, Jcr4S05205.10, Jcr4S27635.20, Jcr4S15863.10, Jcr4S01655.10, Jcr4S13051.20,
Jcr4S05952.10, Jcr4S08357.30, Jcr4U33308.10, Jcr4U35513.10, Jcr4S08567.10, Jcr4S00066.80, Jcr4S21207.10, Jcr4U30979.20, Jcr4S07611.10, Jcr4S21465.30, Jcr4S10818.10, Jcr4S02167.40, Jcr4S20337.10, Jcr4U34375.10, Jcr4S13023.20, Jcr4S08384.10, Jcr4U33530.10, Jcr4S13581.30, Jcr4S02113.30, Jcr4U34649.10, Jcr4S08191.10, Jcr4S02674.60, Jcr4S00677.20, Jcr4S10263.10, Jcr4S00428.50,
Jcr4S13165.20, Jcr4S18651.10, Jcr4S11265.40, Jcr4S00304.70, Jcr4S01479.20, Jcr4S16675.20, Jcr4S00206.40, Jcr4S01490.10, Jcr4S03396.20, Jcr4U31011.30, Jcr4S11172.10, Jcr4S11325.20, Jcr4S02850.10, Jcr4S20365.20, Jcr4U29349.10, Jcr4S11643.10, Jcr4S23656.10, Jcr4U29907.10, Jcr4S01406.50, Jcr4S21550.20, Jcr4U32550.10, Jcr4S16202.10, Jcr4S21905.10, Jcr4S13688.30, Jcr4S21292.20,
Jcr4S24909.10, Jcr4S12783.10, Jcr4S00259.100, Jcr4S02335.10, Jcr4U31736.20, Jcr4S08193.20, Jcr4S19702.10, Jcr4S11117.10, Jcr4S00260.20, Jcr4S00030.130, Jcr4S10984.10, Jcr4S00208.160, Jcr4S01697.50, Jcr4S16748.20, Jcr4S00877.10, Jcr4S06209.10, Jcr4S18677.10, Jcr4S04373.10, Jcr4U33415.10, Jcr4S05715.20, Jcr4S05776.10, Jcr4U30932.10, Jcr4S01661.40, Jcr4S00063.200, Jcr4S28229.20,
Jcr4U28922.50, Jcr4S09652.20, Jcr4S00880.20, Jcr4S28032.10, Jcr4S16522.10, Jcr4S01126.10, Jcr4U32506.10, Jcr4S09408.20, Jcr4S06393.40, Jcr4S14598.30, Jcr4S21575.20, Jcr4S00114.100, Jcr4S28398.10, Jcr4S21485.20, Jcr4U28884.10, Jcr4S20521.30, Jcr4S06898.80, Jcr4S00211.90, Jcr4S25951.20, Jcr4S00408.90, Jcr4S02083.30, Jcr4S23097.10, Jcr4S02270.10, Jcr4S05669.10, Jcr4S20312.30,
Jcr4S12990.10, Jcr4S01675.20, Jcr4S03782.20, Jcr4S20093.10, Jcr4S01563.30, Jcr4S16408.10, Jcr4U34386.10, Jcr4S01502.30, Jcr4S26244.10, Jcr4S16358.10, Jcr4U29306.10, Jcr4S03043.30, Jcr4S01203.20, Jcr4S04274.40, Jcr4S15496.20, Jcr4U32245.10, Jcr4S20685.20, Jcr4S26796.30, Jcr4S03021.30, Jcr4S04864.40, Jcr4S12974.20, Jcr4S09408.60, Jcr4S08805.20, Jcr4S20296.10, Jcr4S17917.10,
Jcr4S05989.50, Jcr4S12974.10, Jcr4S05789.30, Jcr4S00781.40, Jcr4S13647.60, Jcr4S16547.10, Jcr4S21036.10, Jcr4S00105.210, Jcr4S00035.140, Jcr4S07241.20, Jcr4S07682.50, Jcr4S03280.20, Jcr4S03665.50, Jcr4S04038.20, Jcr4S00096.220, Jcr4S01495.10, Jcr4S25694.30, Jcr4S27065.20, Jcr4S21278.50, Jcr4S00011.10, Jcr4S01805.40, Jcr4S04257.30, Jcr4S05036.40, Jcr4S16029.10, Jcr4S19791.20,
Jcr4S01731.20, Jcr4S02230.10, Jcr4S09099.10, Jcr4S01062.40, Jcr4S10715.20, Jcr4S12554.20, Jcr4S08728.20, Jcr4S26925.10, Jcr4S01692.30, Jcr4S06593.10, Jcr4U30532.20, Jcr4S02092.50, Jcr4S09371.30, Jcr4S03504.40, Jcr4S03597.10, Jcr4S00665.140, Jcr4S18231.10, Jcr4S09857.50, Jcr4S16519.10, Jcr4S02131.20, Jcr4S16838.10, Jcr4S20400.20, Jcr4S23701.10, Jcr4S20343.10, Jcr4S09326.20,
Jcr4S19982.40, Jcr4S25684.10, Jcr4S00053.20, Jcr4S06804.10, Jcr4S00464.20, Jcr4S00215.50, Jcr4U35999.10, Jcr4S02483.10, Jcr4S01500.30, Jcr4S17499.20, Jcr4S15415.10, Jcr4S01924.10, Jcr4S00945.70, Jcr4S01337.30, Jcr4S02245.50, Jcr4U33468.10, Jcr4S11449.10, Jcr4S07111.40, Jcr4S13643.30, Jcr4S01138.30, Jcr4S02139.50, Jcr4S01512.40, Jcr4S27428.10, Jcr4S00025.140, Jcr4U30696.10,
Jcr4S04000.30, Jcr4S21488.10, Jcr4S19865.10, Jcr4S08220.20, Jcr4S07005.20, Jcr4S25925.10, Jcr4S16560.60, Jcr4S01164.30, Jcr4S09397.40, Jcr4S26568.30, Jcr4S00360.40, Jcr4S09840.10, Jcr4S19076.20, Jcr4S08165.20, Jcr4S17340.10, Jcr4S00257.10, Jcr4S12780.10, Jcr4S00892.40, Jcr4U29883.10, Jcr4S13029.30, Jcr4S15526.10, Jcr4S07578.10, Jcr4S00603.90, Jcr4S00355.40, Jcr4S13805.10,
Jcr4S01650.110, Jcr4S09158.30, Jcr4S00489.40, Jcr4S05721.10, Jcr4S19321.20, Jcr4S02542.20, Jcr4S00053.10, Jcr4S19857.10, Jcr4S05353.20, Jcr4S18407.10, Jcr4U29628.10, Jcr4S03691.30, Jcr4S00491.20, Jcr4S00591.140, Jcr4S26894.20, Jcr4S01359.20, Jcr4U31291.20, Jcr4S00126.90, Jcr4S07218.10, Jcr4S00717.30, Jcr4S02637.20, Jcr4S04091.30, Jcr4U33492.10, Jcr4S02229.20, Jcr4S03827.20,
Jcr4S00326.70, Jcr4S04925.40, Jcr4S27482.10, Jcr4S22592.20, Jcr4S04836.20, Jcr4S04296.30, Jcr4S28422.40, Jcr4S00386.70, Jcr4S13767.20, Jcr4U32184.20, Jcr4S12057.20, Jcr4S05948.10, Jcr4S16313.10, Jcr4S03337.10, Jcr4S00599.50, Jcr4S10989.10, Jcr4S00031.160, Jcr4S21443.20, Jcr4U32184.10, Jcr4S07351.30, Jcr4S09420.10, Jcr4S02629.10, Jcr4S20632.10, Jcr4S20880.10, Jcr4S02131.40,
Jcr4S05439.20, Jcr4S17880.10, Jcr4S03467.20, Jcr4U30973.10, Jcr4S02509.10, Jcr4S00100.20, Jcr4S04117.10, Jcr4S07278.50, Jcr4S03829.20, Jcr4U30491.10, Jcr4S28321.20, Jcr4S11042.30, Jcr4S01833.30, Jcr4U34854.10, Jcr4S01159.50, Jcr4S20310.10, Jcr4S13649.10, Jcr4S07170.30, Jcr4S01782.50, Jcr4S11659.20, Jcr4S00141.150, Jcr4S08355.40, Jcr4S00385.170, Jcr4U29165.10, Jcr4U33302.10,
Jcr4S03175.20, Jcr4S02954.20, Jcr4U32951.10, Jcr4S00095.60, Jcr4S07331.60, Jcr4S00020.10, Jcr4S05811.70, Jcr4S21493.30, Jcr4S06288.10, Jcr4S00002.290, Jcr4S01346.30, Jcr4S00543.160, Jcr4U30544.10, Jcr4S02002.20, Jcr4S00788.80, Jcr4S00913.40, Jcr4S24693.10, Jcr4S08847.10, Jcr4U34089.10, Jcr4S00982.70, Jcr4S05058.10, Jcr4U30393.10, Jcr4S00102.110, Jcr4S00104.10, Jcr4S00159.60,
Jcr4S21260.40, Jcr4U38062.10, Jcr4S02665.10, Jcr4S00418.50, Jcr4S27876.30, Jcr4S03514.30, Jcr4U34885.10, Jcr4S00161.20, Jcr4U36339.10, Jcr4S06574.10, Jcr4S02898.10, Jcr4S04462.10, Jcr4S05552.20, Jcr4S00206.20, Jcr4S21168.40, Jcr4S02275.20, Jcr4S06589.10, Jcr4S00743.10, Jcr4S00401.110, Jcr4S08349.20, Jcr4S06751.30, Jcr4U30532.10, Jcr4S19688.20, Jcr4U29560.10, Jcr4S00872.40,
Jcr4S09873.50, Jcr4S09705.40, Jcr4U28853.20, Jcr4S03363.20, Jcr4S00149.40, Jcr4S20286.30, Jcr4S04696.40, Jcr4S22460.10, Jcr4S00126.40, Jcr4U31186.20, Jcr4S03023.30, Jcr4S26697.20, Jcr4S02541.50, Jcr4S01901.40, Jcr4S01381.10, Jcr4S22400.10, Jcr4S28389.40, Jcr4S02312.80, Jcr4S07000.10, Jcr4S07726.60, Jcr4S15232.20, Jcr4U30318.10, Jcr4S16082.50, Jcr4S14990.10, Jcr4S01774.70,
Jcr4S01323.70, Jcr4S08176.40, Jcr4S02920.20, Jcr4S00558.90, Jcr4S10823.20, Jcr4S04629.40, Jcr4S00055.90, Jcr4S02977.20, Jcr4S16952.10, Jcr4S00745.40, Jcr4S06166.40, Jcr4S28459.30, Jcr4S01297.30, Jcr4U37489.10, Jcr4U29062.10, Jcr4S12199.10, Jcr4S01936.10, Jcr4U29030.10, Jcr4S24891.10, Jcr4S05316.30, Jcr4S09058.10, Jcr4S21535.10, Jcr4S04079.50, Jcr4S06221.20, Jcr4S04854.20,
Jcr4S01751.10, Jcr4S07412.20, Jcr4S07530.20, Jcr4S24621.10, Jcr4S06023.10, Jcr4S16404.20, Jcr4S09792.10, Jcr4S00007.280, Jcr4S08699.20, Jcr4S03255.30, Jcr4S00604.40, Jcr4S00591.130, Jcr4S00573.50, Jcr4S13209.10, Jcr4S26953.10, Jcr4S00263.40, Jcr4S14208.10, Jcr4S02984.10, Jcr4U33603.10, Jcr4S03466.20, Jcr4U33047.20, Jcr4S27862.30, Jcr4S02777.20, Jcr4S08410.10, Jcr4S01996.20,
Jcr4S06415.10, Jcr4S27456.10, Jcr4U31526.10, Jcr4S15339.20, Jcr4S06311.20, Jcr4S01213.50, Jcr4S07975.30, Jcr4S00100.190, Jcr4S09352.40, Jcr4S09806.30, Jcr4S24608.10, Jcr4S21924.10, Jcr4S01563.50, Jcr4S03841.20, Jcr4S00481.70, Jcr4S05937.20, Jcr4S01220.20, Jcr4S01508.40, Jcr4S00680.30, Jcr4S01431.40, Jcr4S14479.10, Jcr4S27179.20, Jcr4S04353.20, Jcr4S04757.20, Jcr4S01845.40,
Jcr4S16706.40, Jcr4S06971.20, Jcr4U28760.10, Jcr4S05657.30, Jcr4S00269.50, Jcr4S08373.10, Jcr4U33859.10, Jcr4S27235.20, Jcr4S02827.10, Jcr4S05731.10, Jcr4S20172.10, Jcr4S02189.50, Jcr4S15688.10, Jcr4S00377.70, Jcr4S11622.10, Jcr4S20191.20, Jcr4S08550.20, Jcr4S11366.10, Jcr4S00247.120, Jcr4S11580.30, Jcr4U28881.30, Jcr4S06819.30, Jcr4S11225.10, Jcr4S00601.60, Jcr4S20875.10,
Jcr4U35729.10, Jcr4S11055.60, Jcr4S00686.90, Jcr4S05932.30, Jcr4S01573.50, Jcr4S06334.10, Jcr4S03869.20, Jcr4S21588.10, Jcr4S03094.30, Jcr4S00040.10, Jcr4S20357.30, Jcr4S00041.10, Jcr4S07267.40, Jcr4S04163.20, Jcr4S04178.30, Jcr4S08870.20, Jcr4S06653.20, Jcr4S00051.150, Jcr4S03232.30, Jcr4S06992.10, Jcr4S00031.140, Jcr4S01030.100, Jcr4S26812.10, Jcr4S00135.110, Jcr4S06718.40,
Jcr4S05123.20, Jcr4S09296.10, Jcr4S10257.10, Jcr4S02703.10, Jcr4S16809.20, Jcr4S20737.60, Jcr4S15928.20, Jcr4S00379.120, Jcr4S24519.10, Jcr4S02596.30, Jcr4S08370.10, Jcr4S04316.10, Jcr4U31772.10, Jcr4S14233.30, Jcr4S02910.60, Jcr4S28232.10, Jcr4U29060.10, Jcr4S13058.40, Jcr4S10046.20, Jcr4S04918.10, Jcr4S08753.10, Jcr4U29901.10, Jcr4S20991.20, Jcr4U35194.10, Jcr4S16951.20,
Jcr4S00945.100, Jcr4S26568.20
